Organism: Chloroceryle aenea. Proteins placed by automatic annotation (unreviewed entries).

Member: alpha-1,3-mannosyl-glycoprotein 2-beta-N-acetylglucosaminyltransferase (EC 2.4.1.101). Genes: Mgat1 (CHLAEN_R13603, A0A7K9TZU3)
  N(4)-(alpha-D-Man-(1->3)-[alpha-D-Man-(1->3)-[alpha-D-Man-(1->6)]-alpha-D-Man-(1->6)]-beta-D-Man-(1->4)-beta-D-GlcNAc-(1->4)-beta-D-GlcNAc)-L-asparaginyl-[protein] (N-glucan mannose isomer 5A1,2) + UDP-N-acetyl-alpha-D-glucosamine = N(4)-{beta-D-GlcNAc-(1->2)-alpha-D-Man-(1->3)-[alpha-D-Man-(1->3)-[alpha-D-Man-(1->6)]-alpha-D-Man-(1->6)]-beta-D-Man-(1->4)-beta-D-GlcNAc-(1->4)-beta-D-GlcNAc}-L-asparaginyl-[protein] + UDP + H(+) [RHEA:11456]
Member: alpha-1,6-mannosyl-glycoprotein 2-beta-N-acetylglucosaminyltransferase (EC 2.4.1.143). Genes: Mgat2 (CHLAEN_R13487, A0A7K9UEY9)
  an N(4)-{beta-D-GlcNAc-(1->2)-alpha-D-Man-(1->3)-[alpha-D-Man-(1->6)]-beta-D-Man-(1->4)-beta-D-GlcNAc-(1->4)-beta-D-GlcNAc}-L-asparaginyl-[protein] + UDP-N-acetyl-alpha-D-glucosamine = N(4)-{beta-D-GlcNAc-(1->2)-alpha-D-Man-(1->3)-[beta-D-GlcNAc-(1->2)-alpha-D-Man-(1->6)]-beta-D-Man-(1->4)-beta-D-GlcNAc-(1->4)-beta-D-GlcNAc}-L-asparaginyl-[protein] + UDP + H(+) [RHEA:12941]
Member: glycoprotein 6-alpha-L-fucosyltransferase (EC 2.4.1.68). Genes: Fut8 (CHLAEN_R04730, A0A7K9TZA9)
  N(4)-{beta-D-GlcNAc-(1->2)-alpha-D-Man-(1->3)-[beta-D-GlcNAc-(1->2)-alpha-D-Man-(1->6)]-beta-D-Man-(1->4)-beta-D-GlcNAc-(1->4)-beta-D-GlcNAc}-L-asparaginyl-[protein] + GDP-beta-L-fucose = an N(4)-{beta-D-GlcNAc-(1->2)-alpha-D-Man-(1->3)-[beta-D-GlcNAc-(1->2)-alpha-D-Man-(1->6)]-beta-D-Man-(1->4)-beta-D-GlcNAc-(1->4)-[alpha-L-Fuc-(1->6)]-beta-D-GlcNAc}-L-asparaginyl-[protein] + GDP + H(+) [RHEA:12985]
Member: UDP-N-acetylglucosamine--dolichyl-phosphate N-acetylglucosaminephosphotransferase (EC 2.7.8.15). Genes: Dpagt1 (CHLAEN_R13298, A0A7K9TPV5)
  a di-trans,poly-cis-dolichyl phosphate + UDP-N-acetyl-alpha-D-glucosamine = an N-acetyl-alpha-D-glucosaminyl-diphospho-di-trans,poly-cis-dolichol + UMP [RHEA:13289]
Member: dolichyldiphosphatase (EC 3.6.1.43). Genes: Dolpp1 (CHLAEN_R03376, A0A7K9UF43)
  a di-trans,poly-cis-dolichyl diphosphate + H2O = a di-trans,poly-cis-dolichyl phosphate + phosphate + H(+) [RHEA:14385]
Member: xylosylprotein 4-beta-galactosyltransferase (EC 2.4.1.133). Genes: B4galt7 (CHLAEN_R09635, A0A7K9U9E7)
  3-O-(beta-D-xylosyl)-L-seryl-[protein] + UDP-alpha-D-galactose = 3-O-(beta-D-galactosyl-(1->4)-beta-D-xylosyl)-L-seryl-[protein] + UDP + H(+) [RHEA:15297]
Member: N-acetylgalactosaminide beta-1,3-galactosyltransferase (EC 2.4.1.122). Genes: C1galt1 (CHLAEN_R09836, A0A7K9TTU6)
  an N-acetyl-alpha-D-galactosaminyl derivative + UDP-alpha-D-galactose = a beta-D-galactosyl-(1->3)-N-acetyl-alpha-D-galactosaminyl derivative + UDP + H(+) [RHEA:15621]
Member: alpha-1,6-mannosyl-glycoprotein 6-beta-N-acetylglucosaminyltransferase (EC 2.4.1.155). Genes: Mgat5 (CHLAEN_R12697, A0A7K9TX07)
  N(4)-{beta-D-GlcNAc-(1->2)-[beta-D-GlcNAc-(1->4)]-alpha-D-Man-(1->3)-[beta-D-GlcNAc-(1->2)-alpha-D-Man-(1->6)]-beta-D-Man-(1->4)-beta-D-GlcNAc-(1->4)-beta-D-GlcNAc}-L-asparaginyl-[protein] + UDP-N-acetyl-alpha-D-glucosamine = N(4)-{beta-D-GlcNAc-(1->2)-[beta-D-GlcNAc-(1->4)]-alpha-D-Man-(1->3)-[beta-D-GlcNAc-(1->2)-[beta-D-GlcNAc-(1->6)]-alpha-D-Man-(1->6)]-beta-D-Man-(1->4)-beta-D-GlcNAc-(1->4)-beta-D-GlcNAc}-L-asparaginyl-[protein] + UDP + H(+) [RHEA:16921]
Member: dolichyl-phosphate-mannose--protein mannosyltransferase (EC 2.4.1.109). Genes: Pomt1 (CHLAEN_R05763, A0A7K9UMC3)
  a di-trans,poly-cis-dolichyl beta-D-mannosyl phosphate + L-seryl-[protein] = 3-O-(alpha-D-mannosyl)-L-seryl-[protein] + a di-trans,poly-cis-dolichyl phosphate + H(+) [RHEA:17377]
  a di-trans,poly-cis-dolichyl beta-D-mannosyl phosphate + L-threonyl-[protein] = 3-O-(alpha-D-mannosyl)-L-threonyl-[protein] + a di-trans,poly-cis-dolichyl phosphate + H(+) [RHEA:53396]
Member: N-acetyllactosamine synthase (EC 2.4.1.90). Genes: B4galt4 (CHLAEN_R07496, A0A7K9TQ25), B4galt2 (CHLAEN_R08600, A0A7K9U7F3), B4galt1 (CHLAEN_R01751, A0A7K9UK59)
  N-acetyl-D-glucosamine + UDP-alpha-D-galactose = beta-D-galactosyl-(1->4)-N-acetyl-D-glucosamine + UDP + H(+) [RHEA:17745]
Member: dolichyl-phosphate beta-D-mannosyltransferase (EC 2.4.1.83). Genes: Dpm1 (CHLAEN_R10631, A0A7K9TTT2)
  a di-trans,poly-cis-dolichyl phosphate + GDP-alpha-D-mannose = a di-trans,poly-cis-dolichyl beta-D-mannosyl phosphate + GDP [RHEA:21184]
Member: dolichyl-diphosphooligosaccharide--protein glycotransferase (EC 2.4.99.18). Genes: Stt3b (CHLAEN_R04867, A0A7K9TPA1), Stt3a (CHLAEN_R11064, A0A7K9TTS4)
  a di-trans,poly-cis-dolichyl diphosphooligosaccharide + L-asparaginyl-[protein] = N(4)-(oligosaccharide-(1->4)-N-acetyl-beta-D-glucosaminyl-(1->4)-N-acetyl-beta-D-glucosaminyl)-L-asparaginyl-[protein] + a di-trans,poly-cis-dolichyl diphosphate + H(+) [RHEA:22980]
Member: galactosylgalactosylxylosylprotein 3-beta-glucuronosyltransferase (EC 2.4.1.135). Genes: B3gat1_0 (CHLAEN_R09785, A0A7K9TMS7), B3gat1_1 (CHLAEN_R04125, A0A7K9TR80), B3gat2 (CHLAEN_R08041, A0A7K9UBE8)
  3-O-(beta-D-galactosyl-(1->3)-beta-D-galactosyl-(1->4)-beta-D-xylosyl)-L-seryl-[protein] + UDP-alpha-D-glucuronate = 3-O-(beta-D-GlcA-(1->3)-beta-D-Gal-(1->3)-beta-D-Gal-(1->4)-beta-D-Xyl)-L-seryl-[protein] + UDP + H(+) [RHEA:24168]
Member: GDP-Man:Man1GlcNAc2-PP-dolichol alpha-1,3-mannosyltransferase (EC 2.4.1.132); GDP-Man:Man2GlcNAc2-PP-dolichol alpha-1,6-mannosyltransferase (EC 2.4.1.257). Genes: Alg2 (CHLAEN_R14092, A0A7K9UIH3)
  a beta-D-Man-(1->4)-beta-D-GlcNAc-(1->4)-alpha-D-GlcNAc-diphospho-di-trans,poly-cis-dolichol + GDP-alpha-D-mannose = an alpha-D-Man-(1->3)-beta-D-Man-(1->4)-beta-D-GlcNAc-(1->4)-alpha-D-GlcNAc-diphospho-di-trans,poly-cis-dolichol + GDP + H(+) [RHEA:29515]
  an alpha-D-Man-(1->3)-beta-D-Man-(1->4)-beta-D-GlcNAc-(1->4)-alpha-D-GlcNAc-diphospho-di-trans,poly-cis-dolichol + GDP-alpha-D-mannose = an alpha-D-Man-(1->3)-[alpha-D-Man-(1->6)]-beta-D-Man-(1->4)-beta-D-GlcNAc-(1->4)-alpha-D-GlcNAc-diphospho-di-trans,poly-cis-dolichol + GDP + H(+) [RHEA:29519]
Member: GDP-Man:Man3GlcNAc2-PP-dolichol alpha-1,2-mannosyltransferase (EC 2.4.1.131). Genes: Alg11 (CHLAEN_R08657, A0A7K9TSS7)
  an alpha-D-Man-(1->3)-[alpha-D-Man-(1->6)]-beta-D-Man-(1->4)-beta-D-GlcNAc-(1->4)-alpha-D-GlcNAc-diphospho-di-trans,poly-cis-dolichol + 2 GDP-alpha-D-mannose = an alpha-D-Man-(1->2)-alpha-D-Man-(1->2)-alpha-D-Man-(1->3)-[alpha-D-Man-(1->6)]-beta-D-Man-(1->4)-beta-D-GlcNAc-(1->4)-alpha-D-GlcNAc-diphospho-di-trans,poly-cis-dolichol + 2 GDP + 2 H(+) [RHEA:29523]
Member: dolichyl-P-Man:Man7GlcNAc2-PP-dolichol alpha-1,6-mannosyltransferase (EC 2.4.1.260). Genes: Alg12 (CHLAEN_R12736, A0A7K9TST3)
  an alpha-D-Man-(1->2)-alpha-D-Man-(1->2)-alpha-D-Man-(1->3)-[alpha-D-Man-(1->2)-alpha-D-Man-(1->3)-alpha-D-Man-(1->6)]-beta-D-Man-(1->4)-beta-D-GlcNAc-(1->4)-alpha-D-GlcNAc-diphospho-di-trans,poly-cis-dolichol + a di-trans,poly-cis-dolichyl beta-D-mannosyl phosphate = an alpha-D-Man-(1->2)-alpha-D-Man-(1->2)-alpha-D-Man-(1->3)-[alpha-D-Man-(1->2)-alpha-D-Man-(1->3)-[alpha-D-Man-(1->6)]-alpha-D-Man-(1->6)]-beta-D-Man-(1->4)-beta-D-GlcNAc-(1->4)-alpha-D-GlcNAc-diphospho-di-trans,poly-cis-dolichol + a di-trans,poly-cis-dolichyl phosphate + H(+) [RHEA:29535]
Member: glucosylceramide beta-1,4-galactosyltransferase (EC 2.4.1.274). Genes: B4galt6 (CHLAEN_R01756, A0A7K9TYR3), B4galt5 (CHLAEN_R00590, A0A7K9UH83)
  a beta-D-glucosyl-(1<->1')-N-acylsphing-4-enine + UDP-alpha-D-galactose = a beta-D-Gal-(1->4)-beta-D-Glc-(1<->1)-Cer(d18:1(4E)) + UDP + H(+) [RHEA:31495]
Member: protein O-mannose beta-1,4-N-acetylglucosaminyltransferase (EC 2.4.1.312). Genes: Pomgnt2 (CHLAEN_R02220, A0A7K9UHM8)
  3-O-(alpha-D-mannosyl)-L-threonyl-[protein] + UDP-N-acetyl-alpha-D-glucosamine = 3-O-(N-acetyl-beta-D-glucosaminyl-(1->4)-alpha-D-mannosyl)-L-threonyl-[protein] + UDP + H(+) [RHEA:37663]
Member: polypeptide N-acetylgalactosaminyltransferase (EC 2.4.1.41). Genes: Galnt11 (CHLAEN_R07602, A0A7K9TPJ9), Galnt7 (CHLAEN_R11482, A0A7K9TWX0), Galnt16 (CHLAEN_R04841, A0A7K9TWZ9), Galnt10 (CHLAEN_R09727, A0A7K9TX13), Galnt14 (CHLAEN_R12283, A0A7K9U2M7), Galnt3 (CHLAEN_R03003, A0A7K9U6K0), Galntl6 (CHLAEN_R13239, A0A7K9U9X2), Galnt2 (CHLAEN_R11902, A0A7K9UGH4)
  L-threonyl-[protein] + UDP-N-acetyl-alpha-D-galactosamine = a 3-O-[N-acetyl-alpha-D-galactosaminyl]-L-threonyl-[protein] + UDP + H(+) [RHEA:52424]
  L-seryl-[protein] + UDP-N-acetyl-alpha-D-galactosamine = a 3-O-[N-acetyl-alpha-D-galactosaminyl]-L-seryl-[protein] + UDP + H(+) [RHEA:23956]
Member: ditrans,polycis-polyprenyl diphosphate synthase [(2E,6E)-farnesyl diphosphate specific] (EC 2.5.1.87). Genes: Nus1 (CHLAEN_R08618, A0A7K9UD57)
  n isopentenyl diphosphate + (2E,6E)-farnesyl diphosphate = a di-trans,poly-cis-polyprenyl diphosphate + n diphosphate [RHEA:53008]
Member. Genes: Pomgnt1 (CHLAEN_R12390, A0A7K9TNA3)
  3-O-(alpha-D-mannosyl)-L-threonyl-[protein] + UDP-N-acetyl-alpha-D-glucosamine = 3-O-(N-acetyl-beta-D-glucosaminyl-(1->2)-alpha-D-mannosyl)-L-threonyl-[protein] + UDP + H(+) [RHEA:54128]
Member. Genes: Fut7 (CHLAEN_R01640, A0A7K9TMX6)
  an N-acetyl-alpha-neuraminyl-(2->3)-beta-D-galactosyl-(1->4)-N-acetyl-beta-D-glucosaminyl derivative + GDP-beta-L-fucose = an alpha-Neu5Ac-(2->3)-beta-D-Gal-(1->4)-[alpha-L-Fuc-(1->3)]-beta-D-GlcNAc derivative + GDP + H(+) [RHEA:56076]
Member: 4-galactosyl-N-acetylglucosaminide 3-alpha-L-fucosyltransferase (EC 2.4.1.152). Genes: Fut9 (CHLAEN_R13587, A0A7K9U166)
  an N-acetyl-alpha-neuraminyl-(2->3)-beta-D-galactosyl-(1->4)-N-acetyl-beta-D-glucosaminyl derivative + GDP-beta-L-fucose = an alpha-Neu5Ac-(2->3)-beta-D-Gal-(1->4)-[alpha-L-Fuc-(1->3)]-beta-D-GlcNAc derivative + GDP + H(+) [RHEA:56076]
  a beta-D-galactosyl-(1->4)-N-acetyl-beta-D-glucosaminyl derivative + GDP-beta-L-fucose = a beta-D-galactosyl-(1->4)-[alpha-L-fucosyl-(1->3)]-N-acetyl-beta-D-glucosaminyl derivative + GDP + H(+) [RHEA:14257]
  an alpha-Neu5Ac-(2->3)-beta-D-Gal-(1->4)-beta-D-GlcNAc-(1->3)-beta-D-Gal-(1->4)-beta-D-GlcNAc derivative + GDP-beta-L-fucose = an alpha-Neu5Ac-(2->3)-beta-D-Gal-(1->4)-beta-D-GlcNAc-(1->3)-beta-D-Gal-(1->4)-[alpha-L-Fuc-(1->3)]-beta-D-GlcNAc derivative + GDP + H(+) [RHEA:68044]
  a neolactoside nLc4Cer + GDP-beta-L-fucose = a neolactoside III(3)-alpha-Fuc-nLc4Cer + GDP + H(+) [RHEA:48376]
  alpha-D-galactosyl-(1->3)-beta-D-galactosyl-(1->4)-N-acetyl-beta-D-glucosaminyl-(1->3)-beta-D-galactosyl-(1->4)-beta-D-glucosyl-(1<->1')-ceramide + GDP-beta-L-fucose = a neolactoside IV(3)-alpha-Gal,III(3)-alpha-Fuc-nLc4Cer + GDP + H(+) [RHEA:48380]
  alpha-N-glycoloylneuraminosyl-(2->3)-beta-D-galactosyl-(1->4)-N-acetyl-beta-D-glucosaminyl-(1->3)-beta-D-galactosyl-(1->4)-N-acetyl-beta-D-glucosaminyl-(1->3)-beta-D-galactosyl-(1->4)-beta-D-glucosyl-(1<->1')-ceramide + GDP-beta-L-fucose = alpha-N-glycoloylneuraminosyl-(2->3)-beta-D-galactosyl-(1->4)-N-acetyl-beta-D-glucosaminyl-(1->3)-beta-D-galactosyl-(1->4)-[alpha-L-fucosyl-(1->3)]-N-acetyl-beta-D-glucosaminyl-(1->3)-beta-D-galactosyl-(1->4)-beta-D-glucosyl-(1<->1')-ceramide + GDP + H(+) [RHEA:48388]
  beta-D-Gal-(1->4)-beta-D-GlcNAc-(1->3)-beta-D-Gal-(1->4)-D-Glc + GDP-beta-L-fucose = beta-D-Gal-(1->4)-[alpha-L-Fuc-(1->3)]-beta-D-GlcNAc-(1->3)-beta-D-Gal-(1->4)-D-Glc + GDP + H(+) [RHEA:77187]
  an alpha-L-Fuc-(1->2)-beta-D-Gal-(1->4)-beta-D-GlcNAc derivative + GDP-beta-L-fucose = an alpha-L-Fuc-(1->2)-beta-D-Gal-(1->4)-[alpha-L-Fuc-(1->3)]-beta-D-GlcNAc derivative + GDP + H(+) [RHEA:77191]
Member. Genes: Uggt1 (CHLAEN_R08077, A0A7K9U828)
  N(4)-(alpha-D-Man-(1->2)-alpha-D-Man-(1->2)-alpha-D-Man-(1->3)-[alpha-D-Man-(1->2)-alpha-D-Man-(1->3)-[alpha-D-Man-(1->2)-alpha-D-Man-(1->6)]-alpha-D-Man-(1->6)]-beta-D-Man-(1->4)-beta-D-GlcNAc-(1->4)-beta-D-GlcNAc)-L-asparaginyl-[protein] (N-glucan mannose isomer 9A1,2,3B1,2,3) + UDP-alpha-D-glucose = N(4)-(alpha-D-Glc-(1->3)-alpha-D-Man-(1->2)-alpha-D-Man-(1->2)-alpha-D-Man-(1->3)-[alpha-D-Man-(1->2)-alpha-D-Man-(1->3)-[alpha-D-Man-(1->2)-alpha-D-Man-(1->6)]-alpha-D-Man-(1->6)]-beta-D-Man-(1->4)-beta-D-GlcNAc-(1->4)-beta-D-GlcNAc)-L-asparaginyl-[protein] + UDP + H(+) [RHEA:61304]
Member: peptide-O-fucosyltransferase (EC 2.4.1.221). Genes: Fut11 (CHLAEN_R05419, A0A7K9UDA2)
  L-seryl-[protein] + GDP-beta-L-fucose = 3-O-(alpha-L-fucosyl)-L-seryl-[protein] + GDP + H(+) [RHEA:63644]
  L-threonyl-[protein] + GDP-beta-L-fucose = 3-O-(alpha-L-fucosyl)-L-threonyl-[protein] + GDP + H(+) [RHEA:70491]
Member: peptide-O-fucosyltransferase (EC 2.4.1.221). Genes: Pofut1 (CHLAEN_R07520, A0A7K9U8P1)
  L-threonyl-[protein] + GDP-beta-L-fucose = 3-O-(alpha-L-fucosyl)-L-threonyl-[protein] + GDP + H(+) [RHEA:70491]
  L-seryl-[protein] + GDP-beta-L-fucose = 3-O-(alpha-L-fucosyl)-L-seryl-[protein] + GDP + H(+) [RHEA:63644]
Other members. Genes: Dpm2 (CHLAEN_R00565, A0A7K9TLM6), Galnt15 (CHLAEN_R10295, A0A7K9TM97), B4galt3_0 (CHLAEN_R09784, A0A7K9TQ50), Alg9 (CHLAEN_R04235, A0A7K9TTC0), Galnt1 (CHLAEN_R02941, A0A7K9TV26), Galnt8 (CHLAEN_R00400, A0A7K9TV28), Rpn1 (CHLAEN_R13369, A0A7K9TVX3), Tusc3 (CHLAEN_R09206, A0A7K9TZ27), Rpn2 (CHLAEN_R05595, A0A7K9TZV5), Tmtc3 (CHLAEN_R03689, A0A7K9U2C9), Pomt2 (CHLAEN_R07254, A0A7K9U4A2), Ogt (CHLAEN_R04039, A0A7K9U4W3), Galnt4 (CHLAEN_R13440, A0A7K9U6G7), Ddost (CHLAEN_R00393, A0A7K9U9A9), Galnt17 (CHLAEN_R04079, A0A7K9U9U2), Tmtc2 (CHLAEN_R05001, A0A7K9UAE7), Tmtc1 (CHLAEN_R12588, A0A7K9UBL2), Alg8 (CHLAEN_R07854, A0A7K9UDT3), Tmtc4 (CHLAEN_R13073, A0A7K9UDZ9), Ext1 (CHLAEN_R04324, A0A7K9UEP6), Ext1c (CHLAEN_R12053, A0A7K9UGS2), Magt1 (CHLAEN_R08769, A0A7K9UL22)

Pathway: protein glycosylation (protein modification) in Chloroceryle aenea.
